A KEGG organism pathway
Organism: Candidatus Vallotia laricis (Prokaryotes > Bacteria > Betaproteobacteria > Vallotiella)
The steps and any description are KEGG's general ones. This genome's genes are matched to them by orthology.

## Genes
* hfq (GKR41_00481): RNA-binding protein Hfq [K03666]
* GKR41_p00014: transcriptional repressor [K09823]
* ribD (GKR41_00627): Riboflavin biosynthesis protein RibD [K11752; EC 3.5.4.26, 1.1.1.193]
* yidC (GKR41_00791): Membrane protein insertase YidC [K03217]
* secE (GKR41_00043): Protein translocase subunit SecE [K03073]
* secG (GKR41_00295): Protein translocase subunit secG [K03075]
* secY (GKR41_00078): Protein translocase subunit SecY [K03076]
* yajC (GKR41_00194): Sec translocon accessory complex subunit YajC [K03210]
* secA (GKR41_00142): Protein translocase subunit SecA [K03070; EC 7.4.2.8]
* ftsY (GKR41_00715): Signal recognition particle receptor FtsY [K03110]
* secB (GKR41_00722): Protein-export protein SecB [K03071]
* ffh (GKR41_00159): Signal recognition particle protein [K03106; EC 3.6.5.4]

This pathway is Quorum sensing - Candidatus Vallotia laricis.
KEGG pathway vla02024
Class: Cellular Processes > Cellular community - prokaryotes

Quorum sensing (QS) is a regulatory system that allows bacteria to share information about cell density and adjust gene expression accordingly. All QS bacteria produce and release chemical signal molecules called autoinducers (AIs) that increase in concentration as a function of cell density. The most commonly studied AIs belong to one of the following three categories: acylated homoserine lactones, also referred to as AI-1, used by Gram-negative bacteria; peptide signals, used by Gram-positive bacteria; and AI-2, used by both Gram-negative and Gram-positive bacteria. QS can be divided into at least 4 steps: production of AIs by the bacterial cell; release of AIs, either actively or passively, into the surrounding environment; recognition of AIs by specific receptors; and leading to changes in gene regulation once they exceed a threshold concentration. The processes controlled by QS include virulence, competence, conjugation, antibiotic production, motility, sporulation, and biofilm formation.
